Protoporphyrin-IX biosynthesis in Capronia epimyces CBS 606.96

Class: Porphyrin-containing compound metabolism. Proteins placed by automatic annotation (unreviewed entries).

Sub-pathway: 5-aminolevulinate from glycine
Step 1 of 1: 5-aminolevulinate synthase (EC 2.3.1.37). Genes: A1O3_08199 (W9YC62)
  succinyl-CoA + glycine + H(+) = 5-aminolevulinate + CO2 + CoA [RHEA:12921]

Sub-pathway: coproporphyrinogen-III from 5-aminolevulinate
Step 1 of 4: porphobilinogen synthase (EC 4.2.1.24). Genes: A1O3_05906 (W9Y7K0)
  2 5-aminolevulinate = porphobilinogen + 2 H2O + H(+) [RHEA:24064]
Step 4 of 4: uroporphyrinogen decarboxylase (EC 4.1.1.37). Genes: A1O3_06247 (W9YJJ3)
  uroporphyrinogen III + 4 H(+) = coproporphyrinogen III + 4 CO2 [RHEA:19865]
  uroporphyrinogen I + 4 H(+) = coproporphyrinogen I + 4 CO2 [RHEA:31239]

Sub-pathway: protoporphyrin-IX from protoporphyrinogen-IX
Step 1 of 1: protoporphyrinogen oxidase (EC 1.3.3.4). Genes: A1O3_06462 (W9YK57)
  protoporphyrinogen IX + 3 O2 = protoporphyrin IX + 3 H2O2 [RHEA:25576]

Not placed at a step:
Other members. Genes: A1O3_05057 (W9Y438), A1O3_03075 (W9YAY2), A1O3_03572 (W9YWF8)
